Pathway: beta-Alanine metabolism - Idiomarina loihiensis GSL 199
KEGG pathway ili00410
Organism: Idiomarina loihiensis GSL 199 (Prokaryotes > Bacteria > other Gammaproteobacteria > Idiomarina)
Projected from a reference pathway through KEGG orthologs, so not all of it need apply to this organism.
Class: Metabolism > Metabolism of other amino acids

## Reactions
  Propenoyl-CoA <=> 3-Hydroxypropionyl-CoA. 3-Hydroxypropionyl-CoA <=> Propenoyl-CoA + H2O (R03045, EC 4.2.1.17). Catalysed by 3-hydroxyacyl-CoA dehydrogenase / enoyl-CoA hydratase / 3-hydroxybutyryl-CoA epimerase: fadJ (K734_04990); 3-hydroxyacyl-CoA dehydrogenase / enoyl-CoA hydratase / 3-hydroxybutyryl-CoA epimerase / enoyl-CoA isomerase: fadB (K734_00055).
  3-Oxopropanoate => Acetyl-CoA. 3-Oxopropanoate + CoA + NAD+ <=> Acetyl-CoA + CO2 + NADH + H+ (R00705, EC 1.2.1.18, 1.2.1.27). Catalysed by malonate-semialdehyde dehydrogenase (acetylating) / methylmalonate-semialdehyde dehydrogenase: K734_04370.
  3-Oxopropanoate => Acetyl-CoA. 3-Oxopropanoate + CoA + NADP+ <=> Acetyl-CoA + CO2 + NADPH + H+ (R00706, EC 1.2.1.18). Catalysed by malonate-semialdehyde dehydrogenase (acetylating) / methylmalonate-semialdehyde dehydrogenase: K734_04370.
  beta-Alanine => Pantothenate. ATP + (R)-Pantoate + beta-Alanine <=> AMP + Diphosphate + Pantothenate (R02473, EC 6.3.2.1). Catalysed by pantoate--beta-alanine ligase: K734_11355.
  3-Ureidopropionate <=> beta-Alanine. 3-Ureidopropionate + H2O <=> beta-Alanine + CO2 + Ammonia (R00905, EC 3.5.1.6). Catalysed by beta-ureidopropionase / N-carbamoyl-L-amino-acid hydrolase: K734_12950.
  3-Aminopropanal => beta-Alanine. 3-Aminopropanal + NAD+ + H2O <=> beta-Alanine + NADH + H+ (R00904, EC 1.2.1.3). Catalysed by aldehyde dehydrogenase (NAD+): K734_10035.
  4-Aminobutyraldehyde => 4-Aminobutanoate. 4-Aminobutyraldehyde + NAD+ + H2O <=> 4-Aminobutanoate + NADH + H+ (R02549, EC 1.2.1.3). Catalysed by aldehyde dehydrogenase (NAD+): K734_10035.
